Chondroitin sulfate biosynthesis in Glaucidium brasilianum

Class: Glycan metabolism. Proteins placed by automatic annotation (unreviewed entries).

Member: protein xylosyltransferase (EC 2.4.2.26). Genes: Xylt1 (GLABRA_R13998, A0A7L0RIQ9), Xylt2 (GLABRA_R00716, A0A7L0RWI5)
  L-seryl-[protein] + UDP-alpha-D-xylose = 3-O-(beta-D-xylosyl)-L-seryl-[protein] + UDP + H(+) [RHEA:50192]
